Organism: Tarenaya hassleriana
Source: MapMan bin assignment (PLAZA 5.0)

Genes assigned to this bin (2):
- THA.LOC104802297
- THA.LOC104818772

MapMan bin: Nucleotide metabolism > purines > ribonucleotide (RN) anabolism > adenylosuccinate synthase
Identifier: 6.1.1.10
Parent bin: Nucleotide metabolism > purines > ribonucleotide (RN) anabolism
